EMBL GEMs Hyphomonas adhaerens MHS 3: Fructose and mannose metabolism
Organism: Hyphomonas adhaerens MHS 3
3 reactions and 3 genes.
The model file names no subsystems; reactions are grouped by the subsystem or pathway that their identifiers have in BiGG, VMH, KEGG or MetaCyc, so a group may be only a fragment of its pathway.

- D-Fructose 1-phosphate ⇌ Dihydroxyacetone phosphate + D-Glyceraldehyde in the cytosol. D Fructose 1 phosphate D glyceraldehyde 3 phosphate lyase (EC 4.1.2.13), no gene assigned.
- GTP + H+ + D-Mannose 1-phosphate → GDP-D-mannose + Diphosphate in the cytosol. Mannose 1 phosphate guanylyltransferase (EC 2.7.7.13), encoded by WP_035570004.1 or WP_035572749.1.
- Nicotinamide adenine dinucleotide + D-Sorbitol → D-Fructose + H+ + Nicotinamide adenine dinucleotide - reduced in the cytosol. D sorbitol dehydrogenase  D fructose producing (EC 1.1.1.15), encoded by WP_035572062.1.

Genes: WP_035570004.1, WP_035572749.1, WP_035572062.1